Organism: Nocardioides eburneiflavus. Proteins placed by automatic annotation (unreviewed entries).

Sub-pathway: L-glutamate 5-semialdehyde from L-glutamate
Step 1 of 2: glutamate 5-kinase (EC 2.7.2.11). Genes: proB (EXE59_22510, A0A4Z1CN75)
  L-glutamate + ATP = L-glutamyl 5-phosphate + ADP [RHEA:14877]
Step 2 of 2: glutamate-5-semialdehyde dehydrogenase (EC 1.2.1.41). Genes: proA (EXE59_13885, A0A4Z1BUI1)
  L-glutamate 5-semialdehyde + phosphate + NADP(+) = L-glutamyl 5-phosphate + NADPH + H(+) [RHEA:19541]

Sub-pathway: L-proline from L-glutamate 5-semialdehyde
Step 1 of 1: pyrroline-5-carboxylate reductase (EC 1.5.1.2). Genes: proC (EXE59_01170, A0A4Z1C5Z1)
  L-proline + NADP(+) = (S)-1-pyrroline-5-carboxylate + NADPH + 2 H(+) [RHEA:14109]
  L-proline + NAD(+) = (S)-1-pyrroline-5-carboxylate + NADH + 2 H(+) [RHEA:14105]

Not placed at a step:
Other members. Genes: rocD (EXE59_13915, A0A4Z1CK72)

Pathway: L-proline biosynthesis (amino-acid biosynthesis) in Nocardioides eburneiflavus.
